# Cellular respiration > oxidative phosphorylation > ATP synthase complex > assembly

Organism: Aegilops tauschii
Source: MapMan bin assignment (PLAZA 5.0)

Cellular respiration > oxidative phosphorylation > ATP synthase complex > assembly > chaperone (ATP11) (2):
AET5Gv20290000, AET6Gv20716300

Cellular respiration > oxidative phosphorylation > ATP synthase complex > assembly > chaperone (ATP12) (1):
AET2Gv20290800

Identifier: 2.4.6.3
Parent bin: Cellular respiration > oxidative phosphorylation > ATP synthase complex
Child terms with annotated genes: Cellular respiration > oxidative phosphorylation > ATP synthase complex > assembly > chaperone (ATP11) (2); Cellular respiration > oxidative phosphorylation > ATP synthase complex > assembly > chaperone (ATP12) (1)
